Glutathione metabolism in Hymenobacter rigui

Class: Sulfur metabolism. Proteins placed by automatic annotation (unreviewed entries).

Member: glutathione gamma-glutamate hydrolase (EC 3.4.19.13); gamma-glutamyltransferase (EC 2.3.2.2). Genes: ggt (EI291_17555, A0A3R9NGX8)
  an S-substituted glutathione + H2O = an S-substituted L-cysteinylglycine + L-glutamate [RHEA:59468]
  glutathione + H2O = L-cysteinylglycine + L-glutamate [RHEA:28807]
  an N-terminal (5-L-glutamyl)-[peptide] + an alpha-amino acid = 5-L-glutamyl amino acid + an N-terminal L-alpha-aminoacyl-[peptide] [RHEA:23904]
